Organism: Carpinus fangiana
Source: MapMan bin assignment (PLAZA 5.0)

Genes assigned to this bin (1):
- Cfa003042

MapMan bin: RNA biosynthesis > RNA polymerase II-dependent transcription > transcription elongation > PAF1C transcription initiation and elongation complex > component VIP3/SKI8
Identifier: 15.3.5.1.6
Parent bin: RNA biosynthesis > RNA polymerase II-dependent transcription > transcription elongation > PAF1C transcription initiation and elongation complex
